AGORA2 Enterococcus faecalis ERR1203927: Squalene and cholesterol synthesis
Organism: Enterococcus faecalis ERR1203927
5 reactions and 5 genes.

1. Hydroxymethylglutaryl CoA synthase, EC 2.3.3.10
   CoA + H+ + Hydroxymethylglutaryl-CoA <=> Acetoacetyl-CoA + Acetyl-CoA + H2O  (cytosol)
   Genes: ERR1203927.contigs.RAST.CDS.2288

2. Mevalonate Kinase (ATP) Cytosol
   ATP + (R)-mevalonate => (R)-5-phosphonatomevalonate(3-) + ADP + H+  (cytosol)
   Genes: ERR1203927.contigs.RAST.CDS.1245

3. Phosphomevalonate Kinase, Cytosol
   (R)-5-phosphonatomevalonate(3-) + ATP => (R)-5-Diphosphomevalonate + ADP  (cytosol)
   Genes: ERR1203927.contigs.RAST.CDS.1247

4. Diphosphomevalonate Decarboxylase, Cytosol
   (R)-5-Diphosphomevalonate + ATP => ADP + CO2 + Isopentenyl diphosphate + phosphate  (cytosol)
   Genes: ERR1203927.contigs.RAST.CDS.1246

5. Isopentenyl-Diphosphate D-Isomerase, EC 5.3.3.2
   Isopentenyl diphosphate <=> Dimethylallyl diphosphate  (cytosol)
   Genes: ERR1203927.contigs.RAST.CDS.1248

Genes: ERR1203927.contigs.RAST.CDS.1246, ERR1203927.contigs.RAST.CDS.2288, ERR1203927.contigs.RAST.CDS.1248, ERR1203927.contigs.RAST.CDS.1245, ERR1203927.contigs.RAST.CDS.1247